# RNA processing > pre-mRNA splicing > U2-type-intron-specific major spliceosome > U2 small nuclear ribonucleoprotein particle (snRNP) > splicing factor 3B complex > component SF3B4

Organism: Secale cereale
Source: MapMan bin assignment (PLAZA 5.0)

Genes assigned to this bin (1):
- GWHGASIY002025

Identifier: 16.2.1.2.4.4
Parent bin: RNA processing > pre-mRNA splicing > U2-type-intron-specific major spliceosome > U2 small nuclear ribonucleoprotein particle (snRNP) > splicing factor 3B complex
